A KEGG organism pathway
Organism: Treponema socranskii subsp. buccale (Prokaryotes > Bacteria > Spirochaetota > Treponema)
Projected from a reference pathway through KEGG orthologs, so not all of it need apply to this organism.

## Reaction sequence 1 (genes listed for only part of it)
(1) D-Glucose 1-phosphate => ADP-glucose. ATP + D-Glucose 1-phosphate <=> Diphosphate + ADP-glucose (R00948, EC 2.7.7.27). Catalysed by glucose-1-phosphate adenylyltransferase: HRI97_04045.
(2) ADP-glucose => Amylose. ADP-glucose + Amylose <=> ADP + Amylose (R02421, EC 2.4.1.21). Catalysed by starch synthase: glgA (HRI97_05745).
(3) Amylose => Starch. Reaction R02110. No gene is listed for this step.
(4) Starch => Maltodextrin. Starch + n H2O <=> (n+1) Maltodextrin (R11261, EC 3.2.1.68). Catalysed by isoamylase: glgX (HRI97_02475).
(5) Maltodextrin <=> 1-alpha-D-[(1->4)-alpha-D-Glucosyl](n-1)-alpha-D-glucopyranoside. Reaction R01824. No gene is listed for this step.
(6) 1-alpha-D-[(1->4)-alpha-D-Glucosyl](n-1)-alpha-D-glucopyranoside => alpha,alpha-Trehalose. Reaction R11256. No gene is listed for this step.

## Reaction sequence 2
(1) Starch => D-Glucose 1-phosphate. Starch + Orthophosphate <=> Amylose + D-Glucose 1-phosphate (R02111, EC 2.4.1.1). Catalysed by glycogen phosphorylase: HRI97_02480; 4-alpha-glucanotransferase: malQ (HRI97_06200).
(2) D-Glucose 1-phosphate <=> D-Glucose 6-phosphate (R08639, EC 5.4.2.2). Catalysed by phosphoglucomutase: HRI97_06520, HRI97_06525.

## Further reactions
D-Glucose 1-phosphate => CDP-glucose. CTP + D-Glucose 1-phosphate <=> Diphosphate + CDP-glucose (R00956, EC 2.7.7.33). Catalysed by glucose-1-phosphate cytidylyltransferase: rfbF (HRI97_09285).
D-Glucose => D-Glucose 6-phosphate. ATP + D-Glucose <=> ADP + D-Glucose 6-phosphate (R00299, EC 2.7.1.1). Catalysed by hexokinase: HRI97_02590.
D-Glucose 6-phosphate <=> D-Fructose 6-phosphate (R00771, EC 5.3.1.9). Catalysed by glucose-6-phosphate isomerase: HRI97_03830.
Starch <=> Dextrin + Maltose (R02112, EC 3.2.1.133). Catalysed by cyclomaltodextrinase / maltogenic alpha-amylase / neopullulanase: HRI97_10750.
Maltose => D-Glucose + Amylose. Amylose + n D-Glucose <=> n Maltose (R05196, EC 2.4.1.25). Catalysed by 4-alpha-glucanotransferase: malQ.
Cyclomaltodextrin => Maltodextrin. Cyclomaltodextrin + H2O <=> Maltodextrin (R03122, EC 3.2.1.54). Catalysed by cyclomaltodextrinase / maltogenic alpha-amylase / neopullulanase: HRI97_10750.
Maltodextrin => Maltose. Maltodextrin + H2O <=> Maltose (R11262, EC 3.2.1.133). Catalysed by cyclomaltodextrinase / maltogenic alpha-amylase / neopullulanase: HRI97_10750.
D-Fructose => D-Fructose 6-phosphate. ATP + D-Fructose <=> ADP + D-Fructose 6-phosphate (R00760, EC 2.7.1.1, 2.7.1.4). Catalysed by hexokinase: HRI97_02590; fructokinase: HRI97_10025.

Name of this pathway: Starch and sucrose metabolism - Treponema socranskii subsp. buccale
KEGG pathway tsk00500
Class: Metabolism > Carbohydrate metabolism
